EMBL GEMs Intrasporangium calvum DSM 43043: Murein Biosynthesis
Organism: Intrasporangium calvum DSM 43043
12 reactions and 6 genes.
The model file names no subsystems; reactions are grouped by the subsystem or pathway that their identifiers have in BiGG, VMH, KEGG or MetaCyc, so a group may be only a fragment of its pathway.

1. N-Acetylneuraminate pyruvate-lyase, EC 2.5.1.56
   N-Acetyl-D-mannosamine + H2O + Phosphoenolpyruvate => N-Acetylneuraminate + Phosphate  (cytosol)
   Genes: WP_013492095.1 or WP_041308763.1

2. Murein D,D-carboxypeptidase (murein5p3p) (periplasm), EC 3.4.16.4
   H2O + Two linked disacharide pentapeptide and tripeptide murein units (uncrosslinked, middle of chain) => D-Alanine + Two linked disacharide tetrapeptide and tripeptide murein units (uncrosslinked, middle of chain)  (periplasm)
   Genes: WP_013491460.1

3. Murein L,D-carboxypeptidase (murein4p3p) (periplasm), EC 3.4.17.13
   H2O + Two linked disacharide tetrapeptide and tripeptide murein units (uncrosslinked, middle of chain) => D-Alanine + Two linked disacharide tripeptide murein units (uncrosslinked, middle of chain)  (periplasm)

4. Murein polymerizing transglycosylase
   2 Undecaprenyl-diphospho-N-acetylmuramoyl-(N-acetylglucosamine)-L-ala-D-glu-meso-2,6-diaminopimeloyl-D-ala-D-ala [cytosol] => 2 H+ [cytosol] + 2 Undecaprenyl diphosphate [cytosol] + Two linked disacharide pentapeptide murein units (uncrosslinked, middle of chain) [periplasm]
   Genes: WP_013494399.1 or WP_052337987.1

5. Murein crosslinking transpeptidase 1A:(A2pm->D-ala) (periplasm)
   Two linked disacharide pentapeptide murein units (uncrosslinked, middle of chain) => D-Alanine + Two disacharide linked murein units, pentapeptide crosslinked tetrapeptide (A2pm->D-ala) (middle of chain)  (periplasm)
   Genes: WP_013493029.1 or WP_052337987.1

6. Murein D,D-carboxypeptidase (murein5px4p) (periplasm), EC 3.4.16.4
   H2O + Two disacharide linked murein units, pentapeptide crosslinked tetrapeptide (A2pm->D-ala) (middle of chain) => D-Alanine + Two disacharide linked murein units, tetrapeptide corsslinked tetrapeptide (A2pm->D-ala) (middle of chain)  (periplasm)
   Genes: WP_013491460.1

7. Murein crosslinking transpeptidase 1B:(A2pm->A2pm) (periplasm)
   Two linked disacharide pentapeptide murein units (uncrosslinked, middle of chain) => D-Alanyl-D-alanine + Two disacharide linked murein units, pentapeptide corsslinked tripeptide (A2pm->A2pm) (middle of chain)  (periplasm)
   Genes: WP_013493029.1

8. Murein D,D-carboxypeptidase (murein5p5p) (periplasm), EC 3.4.16.4
   H2O + Two linked disacharide pentapeptide murein units (uncrosslinked, middle of chain) => D-Alanine + Two linked disacharide pentapeptide and tetrapeptide murein units (uncrosslinked, middle of chain)  (periplasm)
   Genes: WP_013491460.1

9. Murein D,D-carboxypeptidase (murein5p4p) (periplasm), EC 3.4.16.4
   H2O + Two linked disacharide pentapeptide and tetrapeptide murein units (uncrosslinked, middle of chain) => D-Alanine + Two linked disacharide tetrapeptide murein units (uncrosslinked, middle of chain)  (periplasm)
   Genes: WP_013491460.1

10. Murein polymerizing transglycosylase 2 (three linked units)
   Undecaprenyl-diphospho-N-acetylmuramoyl-(N-acetylglucosamine)-L-ala-D-glu-meso-2,6-diaminopimeloyl-D-ala-D-ala [cytosol] + Two linked disacharide pentapeptide murein units (uncrosslinked, middle of chain) [periplasm] => H+ [cytosol] + Undecaprenyl diphosphate [cytosol] + Three linked disacharide pentapeptide murein units (uncrosslinked, middle of chain) [periplasm]

11. Murein crosslinking transpeptidase 1A:(A2pm->D-ala) (periplasm)
   Three linked disacharide pentapeptide murein units (uncrosslinked, middle of chain) => 2 D-Alanine + Three disacharide linked murein units (pentapeptide crosslinked tetrapeptide (A2pm->D-ala) tetrapeptide corsslinked tetrapeptide (A2pm->D-ala)) (middle of chain)  (periplasm)
   Genes: WP_013493029.1 or WP_052337987.1

12. Murein D,D-carboxypeptidase (murein5px4px4p) (periplasm), EC 3.4.16.4
   H2O + Three disacharide linked murein units (pentapeptide crosslinked tetrapeptide (A2pm->D-ala) tetrapeptide corsslinked tetrapeptide (A2pm->D-ala)) (middle of chain) => D-Alanine + Three disacharide linked murein units (tetrapeptide crosslinked tetrapeptide (A2pm->D-ala) & tetrapeptide corsslinked tetrapeptide (A2pm->D-ala)) (middle of chain)  (periplasm)
   Genes: WP_013491460.1

Genes: WP_013492095.1, WP_041308763.1, WP_013493029.1, WP_052337987.1, WP_013491460.1, WP_013494399.1